A KEGG organism pathway
Organism: Heliangelus exortis (tourmaline sunangel)
Genes are placed on KEGG's reference pathway by orthology. The organism may not use every step.
Only part of this genome's gene assignments is listed here.

Reactions:
* Sphinganine => Dihydroceramide. Acyl-CoA + Sphinganine <=> CoA + Dihydroceramide (R06517, EC 2.3.1.297, 2.3.1.298). Catalysed by very-long-chain ceramide synthase / ultra-long-chain ceramide synthase: CERS3 (139800779).
* Glucosylceramide => Lactosylceramide. Glucosylceramide + UDP-alpha-D-galactose <=> Lactosylceramide + UDP (R03354, EC 2.4.1.274). Catalysed by beta-1,4-galactosyltransferase 6: B4GALT6 (139793158); beta-1,4-galactosyltransferase 5: B4GALT5 (139803372).
* Sphingosine => Sphingosine 1-phosphate. Sphingosine + ATP <=> Sphingosine 1-phosphate + ADP (R01926, EC 2.7.1.91). Catalysed by sphingosine kinase: SPHK1 (139805510).
* Dihydroceramide => Sphinganine. Dihydroceramide + H2O <=> Fatty acid + Sphinganine (R06518, EC 3.5.1.23). Catalysed by dihydroceramidase: ACER3 (139806430).
* Sphinganine => Sphinganine 1-phosphate. ATP + Sphinganine <=> ADP + Sphinganine 1-phosphate (R02976, EC 2.7.1.91). Catalysed by sphingosine kinase: SPHK1.
* Sphinganine 1-phosphate => Sphinganine. Sphinganine 1-phosphate + H2O <=> Sphinganine + Orthophosphate (R06520, EC 3.1.3.4). Catalysed by phospholipid phosphatase: PLPP2 (139787984), PLPP1 (139790092), PLPP3 (139798886).
* N-Acylsphingosine => Ceramide 1-phosphate. ATP + N-Acylsphingosine <=> ADP + Ceramide 1-phosphate (R01495, EC 2.7.1.138). Catalysed by ceramide kinase: CERK (139791522).
* Ceramide 1-phosphate => N-Acylsphingosine. Ceramide 1-phosphate + H2O <=> N-Acylsphingosine + Orthophosphate (R06522, EC 3.1.3.4). Catalysed by phospholipid phosphatase: PLPP2, PLPP1, PLPP3.
* Galactosylceramide => N-Acylsphingosine. Galactosylceramide + H2O <=> D-Galactose + N-Acylsphingosine (R03617, EC 3.2.1.46). Catalysed by galactosylceramidase: GALC (139797048).
* N-Acylsphingosine <=> Sphingomyelin. N-Acylsphingosine + Phosphatidylcholine <=> Sphingomyelin + 1,2-Diacyl-sn-glycerol (R08969, EC 2.7.8.27). Catalysed by sphingomyelin synthase / ceramide phosphoethanolamine synthase / phosphatidylethanolamine phospholipase C: SGMS2 (139795708), SGMS1 (139798360).
* N-Acylsphingosine => Ceramide phosphoethanolamine. Phosphatidylethanolamine + N-Acylsphingosine <=> Ceramide phosphoethanolamine + 1,2-Diacyl-sn-glycerol (R13541, EC 2.7.8.48). Catalysed by sphingomyelin synthase / ceramide phosphoethanolamine synthase / phosphatidylethanolamine phospholipase C: SGMS2, SGMS1; ceramide phosphoethanolamine synthase / phosphatidylethanolamine phospholipase C: SAMD8 (139798126).
* Digalactosylceramide => Galactosylceramide. Digalactosylceramide + H2O <=> Galactosylceramide + D-Galactose (R04019, EC 3.2.1.22). Catalysed by alpha-galactosidase: GLA (139802793).
* Galactosylceramide => Sulfatide. 3'-Phosphoadenylyl sulfate + Galactosylceramide <=> Adenosine 3',5'-bisphosphate + Sulfatide (R04017, EC 2.8.2.11). Catalysed by galactosylceramide sulfotransferase: GAL3ST1 (139805042).
* Sulfatide => Galactosylceramide. Sulfatide + H2O <=> Galactosylceramide + Sulfate (R04856, EC 3.1.6.8). Catalysed by arylsulfatase A: ARSA (139791727).
* Digalactosylceramide => Digalactosylceramide sulfate. 3'-Phosphoadenylyl sulfate + Digalactosylceramide <=> Adenosine 3',5'-bisphosphate + Digalactosylceramide sulfate (R05105, EC 2.8.2.11). Catalysed by galactosylceramide sulfotransferase: GAL3ST1.
* Sphingosine => N-Acylsphingosine. Acyl-CoA + Sphingosine <=> CoA + N-Acylsphingosine (R01496, EC 2.3.1.297, 2.3.1.298). Catalysed by very-long-chain ceramide synthase / ultra-long-chain ceramide synthase: CERS3.
* Psychosine => Sphingosine. Psychosine + H2O <=> D-Galactose + Sphingosine (R13179, EC 3.2.1.46). Catalysed by galactosylceramidase: GALC.
* Lactosylceramide => Glucosylceramide. Lactosylceramide + H2O <=> Glucosylceramide + D-Galactose (R03355, EC 3.2.1.23). Catalysed by beta-galactosidase: GLB1 (139792514).
* Lactosylceramide => Lactosylceramide sulfate. 3'-Phosphoadenylyl sulfate + Lactosylceramide <=> Adenosine 3',5'-bisphosphate + Lactosylceramide sulfate (R12960, EC 2.8.2.11). Catalysed by galactosylceramide sulfotransferase: GAL3ST1.
* Lactosylceramide sulfate => Lactosylceramide. Lactosylceramide sulfate + H2O <=> Lactosylceramide + Sulfate (R12961, EC 3.1.6.8). Catalysed by arylsulfatase A: ARSA.
* Sphingosine 1-phosphate => Sphingosine. Sphingosine 1-phosphate + H2O <=> Sphingosine + Orthophosphate (R06521, EC 3.1.3.4). Catalysed by phospholipid phosphatase: PLPP2, PLPP1, PLPP3.
* alpha-D-Galactosyl-(1->4)-beta-D-galactosyl-(1->4)-beta-D-glucosyl-(1<->1)-ceramide => Lactosylceramide. alpha-D-Galactosyl-(1->4)-beta-D-galactosyl-(1->4)-beta-D-glucosyl-(1<->1)-ceramide + H2O <=> D-Galactose + Lactosylceramide (R03618, EC 3.2.1.22). Catalysed by alpha-galactosidase: GLA.
* D-Galactosyl-N-acetyl-D-galactosaminyl-(N-acetylneuraminyl)-D-galactosyl-D-glucosylceramide => N-Acetyl-D-galactosaminyl-(N-acetylneuraminyl)-D-galactosyl-D-glucosylceramide. D-Galactosyl-N-acetyl-D-galactosaminyl-(N-acetylneuraminyl)-D-galactosyl-D-glucosylceramide + H2O <=> N-Acetyl-D-galactosaminyl-(N-acetylneuraminyl)-D-galactosyl-D-glucosylceramide + D-Galactose (R04633, EC 3.2.1.23). Catalysed by beta-galactosidase: GLB1.
* GA1 => GA2. GA1 + H2O <=> GA2 + D-Galactose (R05112, EC 3.2.1.23). Catalysed by beta-galactosidase: GLB1.

The pathway described above: Sphingolipid metabolism - Heliangelus exortis (tourmaline sunangel)
KEGG pathway hek00600
Class: Metabolism > Lipid metabolism

Modules complete in this genome:
* Lactosylceramide biosynthesis (M00066)
* Sphingosine biosynthesis (M00099)
